Pathway: Starch and sucrose metabolism - Phyllopteryx taeniolatus (common seadragon)
KEGG pathway ptao00500
Organism: Phyllopteryx taeniolatus (common seadragon) (Eukaryotes > Animals > Fishes > other Teleostei)
Projected from a reference pathway through KEGG orthologs, so not all of it need apply to this organism.
Class: Metabolism > Carbohydrate metabolism

Glycogen biosynthesis, glucose-1P => glycogen/starch (module M00854, complete in this genome)
(1) D-Glucose 1-phosphate => UDP-glucose. UTP + D-Glucose 1-phosphate <=> Diphosphate + UDP-glucose (R00289, EC 2.7.7.9). Catalysed by UTP--glucose-1-phosphate uridylyltransferase: 133476594, ugp2b (133486231).
(2) UDP-glucose => Amylose. UDP-glucose + Amylose <=> UDP + Amylose (R00292, EC 2.4.1.11). Catalysed by glycogen synthase: gys1 (133465583), gys2 (133472296); glycogenin: 133470546, 133487893.
(3) From the substrate of step 1: D-Glucose 1-phosphate => ADP-glucose. Reaction R00948. No gene is listed for this step.
(4) ADP-glucose => Amylose. Reaction R02421. No gene is listed for this step.
(5) Amylose <=> Starch (R02110, EC 2.4.1.18). Catalysed by 1,4-alpha-glucan branching enzyme: gbe1b (133481830).

Glycogen degradation, glycogen => glucose-6P (module M00855, complete in this genome)
(1) Starch => D-Glucose 1-phosphate. Starch + Orthophosphate <=> Amylose + D-Glucose 1-phosphate (R02111, EC 2.4.1.1). Catalysed by glycogen phosphorylase: pygma (133466809), 133472686, pygl (133487397); glycogen debranching enzyme: agla (133489568).
(2) D-Glucose 1-phosphate <=> D-Glucose 6-phosphate (R08639, EC 5.4.2.2). Catalysed by phosphoglucomutase: pgm1 (133480536), 133488433.

Further reactions
- D-Glucose => D-Glucose 6-phosphate. ATP + D-Glucose <=> ADP + D-Glucose 6-phosphate (R00299, EC 2.7.1.1, 2.7.1.2). Catalysed by hexokinase: 133467726, 133474336, hk2 (133474696), 133476611; glucokinase: gck (133475114).
- D-Glucose 6-phosphate => D-Glucose. D-Glucose 6-phosphate + H2O <=> D-Glucose + Orthophosphate (R00303, EC 3.1.3.9). Catalysed by glucose-6-phosphatase: g6pc1a.2 (133468922), g6pc1a.1 (133468923), g6pc3 (133469343), 133486719.
- D-Glucose 6-phosphate <=> D-Fructose 6-phosphate (R00771, EC 5.3.1.9). Catalysed by glucose-6-phosphate isomerase: gpib (133474143), gpia (133478722).
- D-Glucose 1-phosphate => alpha-D-Glucose 1,6-bisphosphate. 3-Phospho-D-glyceroyl phosphate + D-Glucose 1-phosphate <=> 3-Phospho-D-glycerate + alpha-D-Glucose 1,6-bisphosphate (R01660, EC 2.7.1.106). Catalysed by glucose-1,6-bisphosphate synthase: pgm2l1 (133484945).
- Cellobiose => D-Glucose. Cellobiose + H2O <=> 2 D-Glucose (R00306, EC 3.2.1.21). Catalysed by beta-glucosidase: gba3 (133472920).
- Cellodextrin => Cellobiose + D-Glucose. Cellodextrin + (n-2) H2O <=> (n-2) D-Glucose + Cellobiose (R02887, EC 3.2.1.21). Catalysed by beta-glucosidase: gba3.
- Starch => D-Glucose. Starch + H2O <=> D-Glucose + Starch (R01790, EC 3.2.1.3). Catalysed by maltase-glucoamylase: si (133482310).
- Starch <=> Dextrin + Maltose (R02112, EC 3.2.1.1). Catalysed by alpha-amylase: amy2a (133489375).
- Maltose => D-Glucose. Maltose + H2O <=> 2 D-Glucose (R00028, EC 3.2.1.20). Catalysed by maltase-glucoamylase: si; lysosomal alpha-glucosidase: gaa (133466054), gaa2 (133477269).
- Dextrin => D-Glucose. Dextrin + H2O <=> D-Glucose + Dextrin (R01791, EC 3.2.1.3). Catalysed by maltase-glucoamylase: si.
- Maltodextrin => Maltose. Maltodextrin + H2O <=> Maltose (R11262, EC 3.2.1.1). Catalysed by alpha-amylase: amy2a.
- UDP-glucose => D-Glucose 1-phosphate. UDP-glucose + H2O <=> UMP + D-Glucose 1-phosphate (R00287, EC 3.6.1.9). Catalysed by ectonucleotide pyrophosphatase/phosphodiesterase family member 1/3: enpp1 (133468061), 133471474.
- Sucrose => D-Glucose + D-Fructose. Sucrose + H2O <=> D-Fructose + D-Glucose (R00801, EC 3.2.1.20). Catalysed by maltase-glucoamylase: si; lysosomal alpha-glucosidase: gaa, gaa2.
- D-Fructose => D-Fructose 6-phosphate. ATP + D-Fructose <=> ADP + D-Fructose 6-phosphate (R00760, EC 2.7.1.1). Catalysed by hexokinase: 133467726, 133474336, hk2, 133476611.
- beta-D-Glucoside => D-Glucose. beta-D-Glucoside + H2O <=> D-Glucose + ROH (R03527, EC 3.2.1.21). Catalysed by beta-glucosidase: gba3.

Other genes on the map
- pgm2 (133477027): phosphoglucomutase-2 isoform X1 [K15779; EC 5.4.2.2, 5.4.2.7]

Modules complete in this genome
- Glycogen degradation, glycogen => glucose-6P (M00855)
- Glycogen biosynthesis, glucose-1P => glycogen/starch (M00854)
